A KEGG organism pathway
Organism: Aeropyrum camini (Prokaryotes > Archaea > Thermoproteota > Aeropyrum)
The steps and any description are KEGG's general ones. This genome's genes are matched to them by orthology.
Only part of this genome's gene assignments is listed here.

Genes:
* aif2a (ACAM_0314): translation initiation factor 2 subunit 1 [K03237]
* aif2b (ACAM_0963): translation initiation factor 2 subunit 2 [K03238]
* aif2g (ACAM_1488): translation initiation factor 2 subunit 3 [K03242]
* ACAM_0683: translation initiation factor eIF-2B subunit delta [K03680]

Name of this pathway: Integrated stress response (ISR) signaling pathway - Aeropyrum camini
KEGG pathway acj04156
Class: Cellular Processes > Cell growth and death
